MapMan bin: RNA processing > RNA surveillance > mRNA deadenylation-dependent decay > mRNA deadenylation > CCR4-NOT complex > scaffold component NOT1
Species: Cenchrus purpureus
Database: MapMan bin assignment (PLAZA 5.0)
Identifier: 16.4.2.1.2.3
Parent bin: RNA processing > RNA surveillance > mRNA deadenylation-dependent decay > mRNA deadenylation > CCR4-NOT complex

Genes assigned to this bin (2):
- GWHGAORA028293
- GWHGAORA052831
